Transport, Inner Membrane in Nocardia terpenica IFM 0406
Subsystem of EMBL GEMs Nocardia terpenica IFM 0406, a genome-scale metabolic model of Nocardia terpenica IFM 0406. It holds 142 reactions and 78 genes.
The model file names no subsystems; reactions are grouped by the subsystem or pathway that their identifiers have in BiGG, VMH, KEGG or MetaCyc, so a group may be only a fragment of its pathway.

- 1,2-Diacyl-sn-glycerol (didodecanoyl, n-C12:0) [periplasm] => 1,2-Diacyl-sn-glycerol (didodecanoyl, n-C12:0) [cytosol]. 1,2 diacylglycerol transport via flipping (periplasm to cytoplasm, n-C12:0), no gene assigned.
- 1,2-Diacyl-sn-glycerol (ditetradecanoyl, n-C14:0) [periplasm] => 1,2-Diacyl-sn-glycerol (ditetradecanoyl, n-C14:0) [cytosol]. 1,2 diacylglycerol transport via flipping (periplasm to cytoplasm, n-C14:0), no gene assigned.
- 1,2-Diacyl-sn-glycerol (dihexadecanoyl, n-C16:0) [periplasm] => 1,2-Diacyl-sn-glycerol (dihexadecanoyl, n-C16:0) [cytosol]. 1,2 diacylglycerol transport via flipping (periplasm to cytoplasm, n-C16:0), no gene assigned.
- 1,2-Diacyl-sn-glycerol (dihexadec-9-enoyl, n-C16:1) [periplasm] => 1,2-Diacyl-sn-glycerol (dihexadec-9-enoyl, n-C16:1) [cytosol]. 1,2 diacylglycerol transport via flipping (periplasm to cytoplasm, n-C16:1), no gene assigned.
- 1,2-Diacyl-sn-glycerol (dioctadecanoyl, n-C18:0) [periplasm] => 1,2-Diacyl-sn-glycerol (dioctadecanoyl, n-C18:0) [cytosol]. 1,2 diacylglycerol transport via flipping (periplasm to cytoplasm, n-C18:0), no gene assigned.
- 2-tetradec-7-enoyl-sn-glycerol 3-phosphate [periplasm] => 2-tetradec-7-enoyl-sn-glycerol 3-phosphate [cytosol]. 2-Acyl-sn-glycero-3-phosphatidate (n-C14:1) transporter via facilitated diffusion (periplasm), no gene assigned.
- 2-Acyl-sn-glycero-3-phosphoethanolamine (n-C12:0) [periplasm] => 2-Acyl-sn-glycero-3-phosphoethanolamine (n-C12:0) [cytosol]. 2-Acyl-sn-glycero-3-phosphoethanolamine (n-C12:0) transporter via facilitated diffusion (periplasm), no gene assigned.
- 2-Acyl-sn-glycero-3-phosphoethanolamine (n-C14:0) [periplasm] => 2-Acyl-sn-glycero-3-phosphoethanolamine (n-C14:0) [cytosol]. 2-Acyl-sn-glycero-3-phosphoethanolamine (n-C14:0) transporter via facilitated diffusion (periplasm), no gene assigned.
- 2-Acyl-sn-glycero-3-phosphoethanolamine (n-C14:1) [periplasm] => 2-Acyl-sn-glycero-3-phosphoethanolamine (n-C14:1) [cytosol]. 2-Acyl-sn-glycero-3-phosphoethanolamine (n-C14:1) transporter via facilitated diffusion (periplasm), no gene assigned.
- 2-Acyl-sn-glycero-3-phosphoethanolamine (n-C16:0) [periplasm] => 2-Acyl-sn-glycero-3-phosphoethanolamine (n-C16:0) [cytosol]. 2-Acyl-sn-glycero-3-phosphoethanolamine (n-C16:0) transporter via facilitated diffusion (periplasm), no gene assigned.
- 2-Acyl-sn-glycero-3-phosphoethanolamine (n-C16:1) [periplasm] => 2-Acyl-sn-glycero-3-phosphoethanolamine (n-C16:1) [cytosol]. 2-Acyl-sn-glycero-3-phosphoethanolamine (n-C16:1) transporter via facilitated diffusion (periplasm), no gene assigned.
- 2-Acyl-sn-glycero-3-phosphoethanolamine (n-C18:0) [periplasm] => 2-Acyl-sn-glycero-3-phosphoethanolamine (n-C18:0) [cytosol]. 2-Acyl-sn-glycero-3-phosphoethanolamine (n-C18:0) transporter via facilitated diffusion (periplasm), no gene assigned.
- 2-Acyl-sn-glycero-3-phosphoethanolamine (n-C18:1) [periplasm] => 2-Acyl-sn-glycero-3-phosphoethanolamine (n-C18:1) [cytosol]. 2-Acyl-sn-glycero-3-phosphoethanolamine (n-C18:1) transporter via facilitated diffusion (periplasm), no gene assigned.
- 2-Acyl-sn-glycero-3-phosphoglycerol (n-C12:0) [periplasm] => 2-Acyl-sn-glycero-3-phosphoglycerol (n-C12:0) [cytosol]. 2-Acyl-sn-glycero-3-phosphoglycerol (n-C12:0) transporter via facilitated diffusion (periplasm), no gene assigned.
- 2-Acyl-sn-glycero-3-phosphoglycerol (n-C14:0) [periplasm] => 2-Acyl-sn-glycero-3-phosphoglycerol (n-C14:0) [cytosol]. 2-Acyl-sn-glycero-3-phosphoglycerol (n-C14:0) transporter via facilitated diffusion (periplasm), no gene assigned.
- 2-Acyl-sn-glycero-3-phosphoglycerol (n-C14:1) [periplasm] => 2-Acyl-sn-glycero-3-phosphoglycerol (n-C14:1) [cytosol]. 2-Acyl-sn-glycero-3-phosphoglycerol (n-C14:1) transporter via facilitated diffusion (periplasm), no gene assigned.
- 2-Acyl-sn-glycero-3-phosphoglycerol (n-C16:0) [periplasm] => 2-Acyl-sn-glycero-3-phosphoglycerol (n-C16:0) [cytosol]. 2-Acyl-sn-glycero-3-phosphoglycerol (n-C16:0) transporter via facilitated diffusion (periplasm), no gene assigned.
- 2-Acyl-sn-glycero-3-phosphoglycerol (n-C16:1) [periplasm] => 2-Acyl-sn-glycero-3-phosphoglycerol (n-C16:1) [cytosol]. 2-Acyl-sn-glycero-3-phosphoglycerol (n-C16:1) transporter via facilitated diffusion (periplasm), no gene assigned.
- 2-Acyl-sn-glycero-3-phosphoglycerol (n-C18:0) [periplasm] => 2-Acyl-sn-glycero-3-phosphoglycerol (n-C18:0) [cytosol]. 2-Acyl-sn-glycero-3-phosphoglycerol (n-C18:0) transporter via facilitated diffusion (periplasm), no gene assigned.
- 2-Acyl-sn-glycero-3-phosphoglycerol (n-C18:1) [periplasm] => 2-Acyl-sn-glycero-3-phosphoglycerol (n-C18:1) [cytosol]. 2-Acyl-sn-glycero-3-phosphoglycerol (n-C18:1) transporter via facilitated diffusion (periplasm), no gene assigned.
- H+ [periplasm] + 2-Dehydro-D-gluconate [periplasm] => H+ [cytosol] + 2-Dehydro-D-gluconate [cytosol]. 2DHGLCNkt tpp, no gene assigned.
- H+ [periplasm] + 4-Hydroxybenzaldehyde [periplasm] => H+ [cytosol] + 4-Hydroxybenzaldehyde [cytosol]. 4-hydroxybenzoaldehyde transport in via proton symport  (periplasm), no gene assigned.
- H+ [periplasm] + 4-Hydroxyphenylacetate [periplasm] => H+ [cytosol] + 4-Hydroxyphenylacetate [cytosol]. 4 hydroxyphenylacetate transport in via proton symport periplasm, encoded by WP_067590598.1 or WP_067591956.1 or WP_082871266.1.
- Acetate [periplasm] + H+ [periplasm] <=> Acetate [cytosol] + H+ [cytosol]. Acetate reversible transport via proton symport (periplasm), encoded by WP_082871379.1.
- 2-Oxoglutarate [periplasm] + H+ [periplasm] <=> 2-Oxoglutarate [cytosol] + H+ [cytosol]. 2-oxoglutarate reversible transport via symport (periplasm), encoded by WP_067588931.1.
- ATP [cytosol] + H2O [cytosol] + D-Alanyl-D-alanine [periplasm] => ADP [cytosol] + D-Alanyl-D-alanine [cytosol] + H+ [cytosol] + Phosphate [cytosol]. D-alanyl-D-alanine (DalaDala) transport via ABC system (periplasm), encoded by WP_067580896.1 and WP_067584839.1 and WP_067585988.1 and WP_067589321.1 and WP_067589323.1.
- Allantoin [periplasm] + H+ [periplasm] <=> Allantoin [cytosol] + H+ [cytosol]. Allantoin transport in via proton symport (periplasm), encoded by WP_067591157.1.
- L-Arabinose [cytosol] + H+ [periplasm] => H+ [cytosol] + L-Arabinose [periplasm]. L-arabinose transport via proton antiport (periplasm), encoded by WP_067581598.1.
- L-Asparagine [periplasm] + H+ [periplasm] <=> L-Asparagine [cytosol] + H+ [cytosol]. L-asparagine reversible transport via proton symport (periplasm), encoded by WP_067586470.1.
- Arsenite [cytosol] + Sodium [periplasm] => Sodium [cytosol] + Arsenite [periplasm]. Arsenite transporter via sodium antiport (periplasm), encoded by WP_067587020.1.
- Arsenite [cytosol] + ATP [cytosol] + H2O [cytosol] => ADP [cytosol] + H+ [cytosol] + Phosphate [cytosol] + Arsenite [periplasm]. Arsenite efflux via ATP hydrolysis (periplasm) (EC 3.6.3.16), encoded by WP_067588169.1.
- L-Aspartate [periplasm] + 2 H+ [periplasm] => L-Aspartate [cytosol] + 2 H+ [cytosol]. Aspartate transport via proton symport (2 H) (periplasm), encoded by WP_082871379.1.
- L-Aspartate [periplasm] + H+ [periplasm] => L-Aspartate [cytosol] + H+ [cytosol]. L-aspartate transport in via proton symport (periplasm), encoded by WP_067593435.1.
- ATP [cytosol] + H2O [cytosol] + Butanesulfonate [periplasm] => ADP [cytosol] + Butanesulfonate [cytosol] + H+ [cytosol] + Phosphate [cytosol]. Butanesulfonate transport via ABC system (periplasm), encoded by (WP_067580282.1 and WP_067580284.1 and WP_082870763.1) or (WP_067588486.1 and WP_067588488.1 and WP_067588490.1) or (WP_067588488.1 and WP_067588490.1 and WP_067588649.1).
- Butyrate (n-C4:0) [periplasm] + H+ [periplasm] <=> Butyrate (n-C4:0) [cytosol] + H+ [cytosol]. Butyrate transport via proton symport, reversible (periplasm), no gene assigned.
- H+ [periplasm] + Benzoate [periplasm] => H+ [cytosol] + Benzoate [cytosol]. Benzoate transport in via proton symport (periplasm), encoded by WP_067589800.1 or WP_082871379.1.
- ATP [cytosol] + H2O [cytosol] + Calcium [periplasm] => ADP [cytosol] + Calcium [cytosol] + H+ [cytosol] + Phosphate [cytosol]. Calcium transport via ABC system (periplasm) (EC 3.6.3.8), encoded by WP_067591669.1.
- Phosphoenolpyruvate [cytosol] + Cellobiose [extracellular space] => Pyruvate [cytosol] + 6pgg c [cytosol]. Cellobiose transport via PEPPyr PTS, no gene assigned.
- ATP [cytosol] + H2O [cytosol] + Cys-Gly [periplasm] => ADP [cytosol] + Cys-Gly [cytosol] + H+ [cytosol] + Phosphate [cytosol]. L-Cysteinylglycine (Cys-Gly) transport via ABC system (periplasm), encoded by WP_067580896.1 and WP_067584839.1 and WP_067585988.1 and WP_067589321.1 and WP_067589323.1.
- ATP [cytosol] + H2O [cytosol] + Choline [periplasm] => ADP [cytosol] + Choline [cytosol] + H+ [cytosol] + Phosphate [cytosol]. Choline transport via ABC system (periplasm), encoded by (WP_067576833.1 and WP_082870417.1 and WP_082870418.1) or (WP_067576833.1 and WP_082870417.1 and WP_082871642.1).
- ATP [cytosol] + H2O [cytosol] + L-Carnitine [periplasm] => ADP [cytosol] + L-Carnitine [cytosol] + H+ [cytosol] + Phosphate [cytosol]. L-carnitine transport via ABC system (periplasm), encoded by (WP_067576833.1 and WP_082870417.1 and WP_082870418.1) or (WP_067576833.1 and WP_082870417.1 and WP_082871642.1).
- L-Carnitine [periplasm] + H+ [periplasm] <=> L-Carnitine [cytosol] + H+ [cytosol]. L-carnitine outward transport (H+ antiport), encoded by WP_067595895.1.
- D-Carnitine [periplasm] + H+ [periplasm] <=> D-Carnitine [cytosol] + H+ [cytosol]. D-carnitine outward transport (H+ antiport), encoded by WP_067595895.1.
- ATP [cytosol] + H2O [cytosol] + Crotonobetaine [periplasm] => ADP [cytosol] + Crotonobetaine [cytosol] + H+ [cytosol] + Phosphate [cytosol]. Crotonobetaine transport via ABC system (periplasm), no gene assigned.
- Crotonobetaine [periplasm] + H+ [periplasm] <=> Crotonobetaine [cytosol] + H+ [cytosol]. Cronobetaine outward transport (H+ antiport), encoded by WP_067595895.1.
- Cytidine [periplasm] + H+ [periplasm] <=> Cytidine [cytosol] + H+ [cytosol]. Cytidine transport in via proton symport (periplasm), no gene assigned.
- H+ [periplasm] + D Arabinose [cytosol] => H+ [cytosol] + D Arabinose [periplasm]. D-arabinose transport via proton antiport (periplasm), encoded by WP_067580952.1 or WP_067581598.1.
- H+ [periplasm] + D-Lactate [periplasm] <=> H+ [cytosol] + D-Lactate [cytosol]. D-lactate transport via proton symport (periplasm), encoded by WP_067587761.1 or npt.
- ATP [cytosol] + H2O [cytosol] + Ethanesulfonate [periplasm] => ADP [cytosol] + Ethanesulfonate [cytosol] + H+ [cytosol] + Phosphate [cytosol]. Ethanesulfonate transport via ABC system (periplasm), encoded by (WP_067580282.1 and WP_067580284.1 and WP_082870763.1) or (WP_067588488.1 and WP_067588490.1 and WP_067588649.1).
- ATP [cytosol] + Coenzyme A [cytosol] + H+ [periplasm] + Isobutyrate [periplasm] => AMP [cytosol] + H+ [cytosol] + Diphosphate [cytosol] + Isobutyryl-CoA [cytosol]. Fatty-acid--CoA ligase (isobutanoate transport via vectoral Co-A coupling), encoded by WP_067589669.1.
- ATP [cytosol] + Coenzyme A [cytosol] + Butyrate (n-C4:0) [periplasm] + H+ [periplasm] => AMP [cytosol] + Butanoyl-CoA [cytosol] + H+ [cytosol] + Diphosphate [cytosol]. Fatty-acid--CoA ligase (butanoate transport via vectoral Co-A coupling), encoded by WP_067589669.1.
- GTP [cytosol] + H2O [cytosol] + Fe2+ [periplasm] => Fe2+ [cytosol] + GDP [cytosol] + H+ [cytosol] + Phosphate [cytosol]. Iron (II) transport via ABC system (GTP) (periplasm), encoded by WP_067586837.1.
- GTP [cytosol] + H2O [cytosol] + Fe3+ [periplasm] => Fe3+ [cytosol] + GDP [cytosol] + H+ [cytosol] + Phosphate [cytosol]. Iron (III) transport via ABC system (GTP) (periplasm), encoded by WP_067586837.1.
- ATP [cytosol] + Enterochelin [cytosol] + H2O [cytosol] => ADP [cytosol] + H+ [cytosol] + Phosphate [cytosol] + Enterochelin [periplasm]. Enterochelin transport2 via ABC system periplasm, encoded by WP_082871021.1.
- Enterochelin [cytosol] + H+ [periplasm] => H+ [cytosol] + Enterochelin [periplasm]. Enterochelin transport (secretion), encoded by WP_067587864.1.
- Fumarate [periplasm] + 2 H+ [periplasm] => Fumarate [cytosol] + 2 H+ [cytosol]. Fumarate transport via proton symport (2 H) (periplasm), encoded by WP_082871379.1.
- ATP [cytosol] + H2O [cytosol] + D-Galactose [periplasm] => ADP [cytosol] + D-Galactose [cytosol] + H+ [cytosol] + Phosphate [cytosol]. D-galactose transport via ABC system (periplasm) (EC 3.6.3.17), encoded by WP_067587730.1 and WP_067587733.1 and WP_067587736.1 and WP_067587739.1.
- L-Galactonate [periplasm] + H+ [periplasm] => L-Galactonate [cytosol] + H+ [cytosol]. L-galactonate transport via proton symport (periplasm), encoded by WP_067590598.1.
- D-Galactose [periplasm] + H+ [periplasm] => D-Galactose [cytosol] + H+ [cytosol]. D-galactose transport in via proton symport (periplasm), encoded by WP_067587668.1.
- D-Galacturonate [periplasm] + H+ [periplasm] <=> D-Galacturonate [cytosol] + H+ [cytosol]. D-galacturonate transport via proton symport, reversible (periplasm), encoded by WP_067593137.1.
- D-Gluconate [periplasm] + H+ [periplasm] <=> D-Gluconate [cytosol] + H+ [cytosol]. D-gluconate transport via proton symport, reversible (periplasm), encoded by WP_067591254.1.
- D-Glucose [periplasm] + H+ [periplasm] => D-Glucose [cytosol] + H+ [cytosol]. D-glucose transport in via proton symport (periplasm), encoded by WP_067587668.1.
- D-Glucuronate [periplasm] + H+ [periplasm] <=> D-Glucuronate [cytosol] + H+ [cytosol]. D-glucuronate transport via proton symport, reversible (periplasm), encoded by WP_067593137.1.
- ATP [cytosol] + H2O [cytosol] + L-Glutamine [periplasm] => ADP [cytosol] + L-Glutamine [cytosol] + H+ [cytosol] + Phosphate [cytosol]. L-glutamine transport via ABC system (periplasm) (EC 3.6.3.21), encoded by (WP_067596073.1 and WP_082870661.1) or (WP_067577472.1 and WP_067586819.1 and WP_067596073.1) or (WP_067586819.1 and WP_067591373.1 and WP_067596073.1).
- L-Glutamate [periplasm] + H+ [periplasm] <=> L-Glutamate [cytosol] + H+ [cytosol]. L-glutamate transport via proton symport, reversible (periplasm), encoded by WP_067593435.1.
- ATP [cytosol] + H2O [cytosol] + Glycine betaine [periplasm] => ADP [cytosol] + Glycine betaine [cytosol] + H+ [cytosol] + Phosphate [cytosol]. Glycine betaine transport via ABC system (periplasm), encoded by (WP_067576833.1 and WP_082870417.1 and WP_082870418.1) or (WP_067576833.1 and WP_082870417.1 and WP_082871642.1).
- Glycine betaine [periplasm] + H+ [periplasm] => Glycine betaine [cytosol] + H+ [cytosol]. Glycine betaine transport via proton symport (periplasm), encoded by WP_067595895.1.
- Glycolate [periplasm] + H+ [periplasm] <=> Glycolate [cytosol] + H+ [cytosol]. Glycolate transport via proton symport, reversible (periplasm), encoded by WP_067587761.1 or npt.
- Guanosine [periplasm] + H+ [periplasm] => Guanosine [cytosol] + H+ [cytosol]. Guanosine transport in via proton symport (periplasm), no gene assigned.
- Guanine [periplasm] + H+ [periplasm] => Guanine [cytosol] + H+ [cytosol]. Guanine transport in via proton symport (periplasm), encoded by WP_067592326.1.
- H2O [periplasm] <=> H2O [cytosol]. H2O transport via diffusion (periplasm), encoded by WP_067593076.1 or WP_082870913.1 (can also be spontaneous).
- H2 [periplasm] <=> H2 [cytosol]. Hydrogen transport diffusion (periplasm), spontaneous (no gene).
- H+ [periplasm] + Hexanoate (n-C6:0) [periplasm] <=> H+ [cytosol] + Hexanoate (n-C6:0) [cytosol]. Hexanoate transport via proton symport, reversible (periplasm), no gene assigned.
- ATP [cytosol] + H2O [cytosol] + L-Histidine [periplasm] => ADP [cytosol] + H+ [cytosol] + L-Histidine [cytosol] + Phosphate [cytosol]. L-histidine transport via ABC system (periplasm) (EC 3.6.3.21), encoded by WP_067596073.1 and WP_082870661.1.
- H+ [periplasm] + Hypoxanthine [periplasm] => H+ [cytosol] + Hypoxanthine [cytosol]. Hypoxanthine transport in via proton symport (periplasm), encoded by WP_067592326.1.
- Hypoxanthine [periplasm] <=> Hypoxanthine [cytosol]. Hypoxanthine transport (periplasm), no gene assigned.
- Myo-Inositol [periplasm] + Sodium [periplasm] => Myo-Inositol [cytosol] + Sodium [cytosol]. Na+/myo-inositol symporter (periplasm), encoded by WP_082870497.1.
- H+ [periplasm] + Inosine [periplasm] <=> H+ [cytosol] + Inosine [cytosol]. Inosine transport in via proton symport (periplasm), no gene assigned.
- ATP [cytosol] + H2O [cytosol] + Isethionic acid [periplasm] => ADP [cytosol] + H+ [cytosol] + Isethionic acid [cytosol] + Phosphate [cytosol]. Isethionate transport via ABC system (periplasm), encoded by (WP_067580282.1 and WP_067580284.1 and WP_082870763.1) or (WP_067588486.1 and WP_067588488.1 and WP_067588490.1) or (WP_067588488.1 and WP_067588490.1 and WP_067588649.1).
- Lactose [cytosol] + H+ [periplasm] => H+ [cytosol] + Lactose [periplasm]. Lactose transport via proton aniport (periplasm), encoded by WP_067581598.1.
- H+ [periplasm] + L-Lactate [periplasm] <=> H+ [cytosol] + L-Lactate [cytosol]. L-lactate reversible transport via proton symport (periplasm), encoded by WP_067587761.1 or npt.
- 2 H+ [periplasm] + D-Malate [periplasm] => 2 H+ [cytosol] + D-Malate [cytosol]. D-Malate transport via proton symport (2 H) (periplasm), encoded by WP_082871379.1.
- 2 H+ [periplasm] + L-Malate [periplasm] => 2 H+ [cytosol] + L-Malate [cytosol]. Malate transport via proton symport (2 H) (periplasm), encoded by WP_082871379.1.
- H+ [periplasm] + Mn2+ [periplasm] => H+ [cytosol] + Mn2+ [cytosol]. Manganese (Mn+2) transport in via proton symport (periplasm), encoded by WP_067581242.1.
- 2 H+ [periplasm] + Oxaloacetate [periplasm] => 2 H+ [cytosol] + Oxaloacetate [cytosol]. Oxaloacetate transport via proton symport 2 H  periplasm, encoded by WP_067578554.1 or WP_082871379.1.
- 2 H+ [periplasm] + Orotate [periplasm] => 2 H+ [cytosol] + Orotate [cytosol]. Orotate transport via proton symport (2 H) (periplasm), encoded by WP_082871379.1.
- ATP [cytosol] + H2O [cytosol] + 1,2-didodecanoyl-sn-glycerol 3-phosphate [cytosol] => ADP [cytosol] + H+ [cytosol] + Phosphate [cytosol] + 1,2-didodecanoyl-sn-glycerol 3-phosphate [periplasm]. Phosphatidate transport via ABC system (n-C12:0, periplasm), encoded by WP_067579243.1 or WP_067580035.1.
- ATP [cytosol] + H2O [cytosol] + 1,2-ditetradecanoyl-sn-glycerol 3-phosphate [cytosol] => ADP [cytosol] + H+ [cytosol] + Phosphate [cytosol] + 1,2-ditetradecanoyl-sn-glycerol 3-phosphate [periplasm]. Phosphatidate transport via ABC system (n-C14:0, periplasm), encoded by WP_067579243.1 or WP_067580035.1.
- ATP [cytosol] + H2O [cytosol] + 1,2-ditetradec-7-enoyl-sn-glycerol 3-phosphate [cytosol] => ADP [cytosol] + H+ [cytosol] + Phosphate [cytosol] + 1,2-ditetradec-7-enoyl-sn-glycerol 3-phosphate [periplasm]. Phosphatidate transport via ABC system (n-C14:1, periplasm), encoded by WP_067579243.1 or WP_067580035.1.
- ATP [cytosol] + H2O [cytosol] + 1,2-dihexadecanoyl-sn-glycerol 3-phosphate [cytosol] => ADP [cytosol] + H+ [cytosol] + Phosphate [cytosol] + 1,2-dihexadecanoyl-sn-glycerol 3-phosphate [periplasm]. Phosphatidate transport via ABC system (n-C16:0, periplasm), encoded by WP_067579243.1 or WP_067580035.1.
- ATP [cytosol] + H2O [cytosol] + 1,2-dihexadec-9-enoyl-sn-glycerol 3-phosphate [cytosol] => ADP [cytosol] + H+ [cytosol] + Phosphate [cytosol] + 1,2-dihexadec-9-enoyl-sn-glycerol 3-phosphate [periplasm]. Phosphatidate transport via ABC system (n-C16:1, periplasm), encoded by WP_067579243.1 or WP_067580035.1.
- ATP [cytosol] + H2O [cytosol] + 1,2-dioctadecanoyl-sn-glycerol 3-phosphate [cytosol] => ADP [cytosol] + H+ [cytosol] + Phosphate [cytosol] + 1,2-dioctadecanoyl-sn-glycerol 3-phosphate [periplasm]. Phosphatidate transport via ABC system (n-C18:0, periplasm), encoded by WP_067579243.1 or WP_067580035.1.
- ATP [cytosol] + H2O [cytosol] + 1,2-dioctadec-11-enoyl-sn-glycerol 3-phosphate [cytosol] => ADP [cytosol] + H+ [cytosol] + Phosphate [cytosol] + 1,2-dioctadec-11-enoyl-sn-glycerol 3-phosphate [periplasm]. Phosphatidate transport via ABC system (n-C18:1, periplasm), encoded by WP_067579243.1 or WP_067580035.1.
- Sodium [periplasm] + Phenylacetic acid [periplasm] <=> Sodium [cytosol] + Phenylacetic acid [cytosol]. Phenylacetic acid transport via sodium symport MSF, no gene assigned.
- ATP [cytosol] + H2O [cytosol] + Phosphatidylethanolamine (didodecanoyl, n-C12:0) [cytosol] => ADP [cytosol] + H+ [cytosol] + Phosphate [cytosol] + Phosphatidylethanolamine (didodecanoyl, n-C12:0) [periplasm]. Phosphatidylethanolamine transport via ABC system (n-C12:0, periplasm), encoded by WP_067579243.1 or WP_067579997.1 or WP_067580035.1.
- ATP [cytosol] + H2O [cytosol] + Phosphatidylethanolamine (ditetradecanoyl, n-C14:0) [cytosol] => ADP [cytosol] + H+ [cytosol] + Phosphate [cytosol] + Phosphatidylethanolamine (ditetradecanoyl, n-C14:0) [periplasm]. Phosphatidylethanolamine transport via ABC system (n-C14:0, periplasm), encoded by WP_067579243.1 or WP_067580035.1.
- ATP [cytosol] + H2O [cytosol] + Phosphatidylethanolamine (ditetradec-7-enoyl, n-C14:1) [cytosol] => ADP [cytosol] + H+ [cytosol] + Phosphate [cytosol] + Phosphatidylethanolamine (ditetradec-7-enoyl, n-C14:1) [periplasm]. Phosphatidylethanolamine transport via ABC system (n-C14:1, periplasm), encoded by WP_067579243.1 or WP_067580035.1.
- ATP [cytosol] + H2O [cytosol] + Phosphatidylethanolamine (dihexadecanoyl, n-C16:0) [cytosol] => ADP [cytosol] + H+ [cytosol] + Phosphate [cytosol] + Phosphatidylethanolamine (dihexadecanoyl, n-C16:0) [periplasm]. Phosphatidylethanolamine transport via ABC system (n-C16:0, periplasm), encoded by WP_067579243.1 or WP_067579997.1 or WP_067580035.1.
- ATP [cytosol] + H2O [cytosol] + Phosphatidylethanolamine (dihexadec-9enoyl, n-C16:1) [cytosol] => ADP [cytosol] + H+ [cytosol] + Phosphate [cytosol] + Phosphatidylethanolamine (dihexadec-9enoyl, n-C16:1) [periplasm]. Phosphatidylethanolamine transport via ABC system (n-C16:1, periplasm), encoded by WP_067579243.1 or WP_067579997.1 or WP_067580035.1.
- ATP [cytosol] + H2O [cytosol] + Phosphatidylethanolamine (dioctadecanoyl, n-C18:0) [cytosol] => ADP [cytosol] + H+ [cytosol] + Phosphate [cytosol] + Phosphatidylethanolamine (dioctadecanoyl, n-C18:0) [periplasm]. Phosphatidylethanolamine transport via ABC system (n-C18:0, periplasm), encoded by WP_067579243.1 or WP_067579997.1 or WP_067580035.1.
- ATP [cytosol] + H2O [cytosol] + Phosphatidylethanolamine (dioctadec-11-enoyl, n-C18:1) [cytosol] => ADP [cytosol] + H+ [cytosol] + Phosphate [cytosol] + Phosphatidylethanolamine (dioctadec-11-enoyl, n-C18:1) [periplasm]. Phosphatidylethanolamine transport via ABC system (n-C18:1, periplasm), encoded by WP_067579243.1 or WP_067579997.1 or WP_067580035.1.
- ATP [cytosol] + H2O [cytosol] + Phosphatidylglycerol (didodecanoyl, n-C12:0) [cytosol] => ADP [cytosol] + H+ [cytosol] + Phosphate [cytosol] + Phosphatidylglycerol (didodecanoyl, n-C12:0) [periplasm]. Phosphatidylglycerol transport via ABC system (n-C12:0, periplasm), encoded by WP_067579243.1 or WP_067580035.1.
- ATP [cytosol] + H2O [cytosol] + Phosphatidylglycerol (ditetradecanoyl, n-C14:0) [cytosol] => ADP [cytosol] + H+ [cytosol] + Phosphate [cytosol] + Phosphatidylglycerol (ditetradecanoyl, n-C14:0) [periplasm]. Phosphatidylglycerol transport via ABC system (n-C14:0, periplasm), encoded by WP_067579243.1 or WP_067580035.1.
- ATP [cytosol] + H2O [cytosol] + Phosphatidylglycerol (ditetradec-7-enoyl, n-C14:1) [cytosol] => ADP [cytosol] + H+ [cytosol] + Phosphate [cytosol] + Phosphatidylglycerol (ditetradec-7-enoyl, n-C14:1) [periplasm]. Phosphatidylglycerol transport via ABC system (n-C14:1, periplasm), encoded by WP_067579243.1 or WP_067580035.1.
- ATP [cytosol] + H2O [cytosol] + Phosphatidylglycerol (dihexadecanoyl, n-C16:0) [cytosol] => ADP [cytosol] + H+ [cytosol] + Phosphate [cytosol] + Phosphatidylglycerol (dihexadecanoyl, n-C16:0) [periplasm]. Phosphatidylglycerol transport via ABC system (n-C16:0, periplasm), encoded by WP_067579243.1 or WP_067580035.1.
- ATP [cytosol] + H2O [cytosol] + Phosphatidylglycerol (dihexadec-9-enoyl, n-C16:1) [cytosol] => ADP [cytosol] + H+ [cytosol] + Phosphate [cytosol] + Phosphatidylglycerol (dihexadec-9-enoyl, n-C16:1) [periplasm]. Phosphatidylglycerol transport via ABC system (n-C16:1, periplasm), encoded by WP_067579243.1 or WP_067580035.1.
- ATP [cytosol] + H2O [cytosol] + Phosphatidylglycerol (dioctadecanoyl, n-C18:0) [cytosol] => ADP [cytosol] + H+ [cytosol] + Phosphate [cytosol] + Phosphatidylglycerol (dioctadecanoyl, n-C18:0) [periplasm]. Phosphatidylglycerol transport via ABC system (n-C18:0, periplasm), encoded by WP_067579243.1 or WP_067580035.1.
- ATP [cytosol] + H2O [cytosol] + Phosphatidylglycerol (dioctadec-11-enoyl, n-C18:1) [cytosol] => ADP [cytosol] + H+ [cytosol] + Phosphate [cytosol] + Phosphatidylglycerol (dioctadec-11-enoyl, n-C18:1) [periplasm]. Phosphatidylglycerol transport via ABC system (n-C18:1, periplasm), encoded by WP_067579243.1 or WP_067580035.1.
- ATP [cytosol] + H2O [cytosol] + Phosphatidylglycerophosphate (dihexadecanoyl, n-C16:0) [cytosol] => ADP [cytosol] + H+ [cytosol] + Phosphate [cytosol] + Phosphatidylglycerophosphate (dihexadecanoyl, n-C16:0) [periplasm]. Phosphatidylglycerophosphate transport via ABC system (n-C16:0, periplasm), encoded by WP_067579243.1 or WP_067579997.1 or WP_067580035.1.
- ATP [cytosol] + H2O [cytosol] + Protoheme [cytosol] => ADP [cytosol] + H+ [cytosol] + Phosphate [cytosol] + Protoheme [periplasm]. Protoheme transport via ABC system (periplasm) (EC 3.6.3.41), no gene assigned.
- ATP [cytosol] + H2O [cytosol] + L-Proline [periplasm] => ADP [cytosol] + H+ [cytosol] + Phosphate [cytosol] + L-Proline [cytosol]. L-proline transport via ABC system (periplasm), encoded by (WP_067576833.1 and WP_082870417.1 and WP_082870418.1) or (WP_067576833.1 and WP_082870417.1 and WP_082871642.1).
- H+ [periplasm] + L-Proline [periplasm] <=> H+ [cytosol] + L-Proline [cytosol]. L-proline reversible transport via proton symport (periplasm), encoded by WP_067595895.1.
- ATP [cytosol] + H2O [cytosol] + L-Prolinylglycine [periplasm] => ADP [cytosol] + H+ [cytosol] + Phosphate [cytosol] + L-Prolinylglycine [cytosol]. L-Prolinylglycine (Pro-Gly) transport via ABC system (periplasm), encoded by WP_067580896.1 and WP_067584839.1 and WP_067585988.1 and WP_067589321.1 and WP_067589323.1.
- ATP [cytosol] + H2O [cytosol] + Putrescine [periplasm] => ADP [cytosol] + H+ [cytosol] + Phosphate [cytosol] + Putrescine [cytosol]. Putrescine transport via ABC system (periplasm) (EC 3.6.3.31), encoded by WP_067586378.1.
- H+ [periplasm] + Putrescine [periplasm] => H+ [cytosol] + Putrescine [cytosol]. Putrescine transport in via proton symport, encoded by WP_067583950.1.
- ATP [cytosol] + H2O [cytosol] + D-Ribose [periplasm] => ADP [cytosol] + H+ [cytosol] + Phosphate [cytosol] + D-Ribose [cytosol]. D-ribose transport via ABC system (periplasm) (EC 3.6.3.17), encoded by WP_067596062.1 or (WP_067587730.1 and WP_067587733.1 and WP_067587736.1) or (WP_067587730.1 and WP_067587733.1 and WP_067587736.1 and WP_067587739.1).
- ATP [cytosol] + H2O [cytosol] + Salmochelin-S4 [cytosol] => ADP [cytosol] + H+ [cytosol] + Phosphate [cytosol] + Salmochelin-S4 [periplasm]. Salmochelin S4 transport via ABC system periplasm, encoded by WP_082871021.1.
- Phosphoenolpyruvate [cytosol] + Salicin [periplasm] => Pyruvate [cytosol] + Salicin 6-phosphate [cytosol]. Salicin transport via PEPPyr  periplasm, no gene assigned.
- H+ [periplasm] + Shikimate [periplasm] => H+ [cytosol] + Shikimate [cytosol]. Shikimate transport in via proton symport (periplasm), encoded by WP_067578249.1.
- Spermidine [cytosol] + H+ [periplasm] => H+ [cytosol] + Spermidine [periplasm]. Spermidine transport out via proton antiport (periplasm), encoded by WP_067591172.1.
- ATP [cytosol] + H2O [cytosol] + Sulfoacetate [periplasm] => ADP [cytosol] + H+ [cytosol] + Phosphate [cytosol] + Sulfoacetate [cytosol]. Sulfoacetate transport via ABC system (periplasm), encoded by WP_067580282.1 and WP_067580284.1 and WP_082870763.1.
- D-tartrate [periplasm] <=> D-tartrate [cytosol]. D Tartrate facilitated transport periplasm, no gene assigned.
- L-Threonine [cytosol] + H+ [periplasm] => H+ [cytosol] + L-Threonine [periplasm]. L-threonine efflux transport via proton antiport (periplasm), encoded by WP_067578554.1.
- H+ [periplasm] + L-Tyrosine [periplasm] <=> H+ [cytosol] + L-Tyrosine [cytosol]. L-tyrosine reversible transport via proton symport (periplasm), encoded by WP_067586470.1.
- H+ [periplasm] + Vanillate [periplasm] <=> H+ [cytosol] + Vanillate [cytosol]. Vanillateproton symport transport, encoded by WP_067589800.1.
- ATP [cytosol] + H2O [cytosol] + D-Xylose [periplasm] => ADP [cytosol] + H+ [cytosol] + Phosphate [cytosol] + D-Xylose [cytosol]. D-xylose transport via ABC system (periplasm), encoded by (WP_067580956.1 and WP_067583379.1 and WP_067593720.1) or (WP_067580956.1 and WP_067593720.1 and WP_067593723.1).
- H+ [periplasm] + D-Xylose [periplasm] => H+ [cytosol] + D-Xylose [cytosol]. D-xylose transport in via proton symport (periplasm), encoded by WP_067577625.1.
- ATP [cytosol] + H2O [cytosol] + L-Arginine [periplasm] => ADP [cytosol] + L-Arginine [cytosol] + H+ [cytosol] + Phosphate [cytosol]. L-arginine transport via ABC system (periplasm) (EC 3.6.3.21), encoded by WP_067596073.1 and WP_082870661.1.
- L-Arginine [cytosol] + H+ [periplasm] => H+ [cytosol] + L-Arginine [periplasm]. L-arginine transport out via proton antiport (cytoplasm to periplasm), encoded by WP_067580873.1.
- H+ [periplasm] + Arsenate [periplasm] <=> Arsenate [cytosol] + H+ [cytosol]. Arsenate reversible transport via symport (periplasm), no gene assigned.
- Arsenate [cytosol] + Sodium [periplasm] => Sodium [cytosol] + Arsenate [periplasm]. Arsenate transporter via sodium antiport (periplasm), encoded by WP_067587020.1.
- ATP [cytosol] + L-Cysteine [cytosol] + H2O [cytosol] => ADP [cytosol] + H+ [cytosol] + Phosphate [cytosol] + L-Cysteine [periplasm]. L-cysteine export via ABC system (cytoplasm to periplasm) (EC 3.6.3.21), encoded by (WP_067576650.1 and WP_082871638.1) or (WP_067576650.1 and WP_082871838.1).
- ATP [cytosol] + H2O [cytosol] + L-Cysteine [periplasm] => ADP [cytosol] + L-Cysteine [cytosol] + H+ [cytosol] + Phosphate [cytosol]. L-cysteine uptake via ABC system (periplasm) (EC 3.6.3.21), encoded by WP_067577472.1 and WP_067591370.1 and WP_067596073.1.
- L-Cysteine [cytosol] => L-Cysteine [periplasm]. L-cysteine export via facilitated transport, encoded by WP_067580357.1.
- ATP [cytosol] + Reduced glutathione [cytosol] + H2O [cytosol] => ADP [cytosol] + H+ [cytosol] + Phosphate [cytosol] + Reduced glutathione [periplasm]. Glutathione export via ABC system (cytoplasm to periplasm), encoded by (WP_067576650.1 and WP_082871638.1) or (WP_067576650.1 and WP_082871838.1).
- ATP [cytosol] + H2O [cytosol] + Reduced glutathione [periplasm] => ADP [cytosol] + Reduced glutathione [cytosol] + H+ [cytosol] + Phosphate [cytosol]. Reduced glutathione via ABC system (periplasm), encoded by WP_067580898.1 and WP_067585981.1 and WP_067585985.1 and WP_067585988.1.
- ATP [cytosol] + H2O [cytosol] + L-Lysine [periplasm] => ADP [cytosol] + H+ [cytosol] + L-Lysine [cytosol] + Phosphate [cytosol]. L-lysine transport via ABC system (periplasm) (EC 3.6.3.21), encoded by WP_067596073.1 and WP_082870661.1.
- L-Lysine [cytosol] + H+ [periplasm] => H+ [cytosol] + L-Lysine [periplasm]. L-lysine transport out via proton antiport (cytoplasm to periplasm), encoded by WP_067580873.1 or WP_067588891.1.
- H+ [periplasm] + Melibiose [periplasm] => H+ [cytosol] + Melibiose [cytosol]. Melibiose transport in via symport (periplasm), no gene assigned.
- Melibiose [cytosol] + H+ [periplasm] => H+ [cytosol] + Melibiose [periplasm]. Melibiose transport in via antiport (periplasm), encoded by WP_067581598.1.
- 2 H+ [periplasm] + Succinate [periplasm] => 2 H+ [cytosol] + Succinate [cytosol]. Succinate transport via proton symport (2 H) (periplasm), encoded by WP_082871379.1.
- Succinate [cytosol] + H+ [periplasm] => H+ [cytosol] + Succinate [periplasm]. Succinate transport out via proton antiport (periplasm), no gene assigned.